Pathway: Amino sugar and nucleotide sugar metabolism - Geoglobus ahangari
KEGG pathway gah00520
Organism: Geoglobus ahangari (Prokaryotes > Archaea > Methanobacteriota > Geoglobus)
The steps and any description are KEGG's general ones. This genome's genes are matched to them by orthology.
Class: Metabolism > Carbohydrate metabolism

[GDP-Man biosynthesis, Fru-6P => GDP-Man (module M01000, complete in this genome)]
Step 1: D-Fructose 6-phosphate <=> D-Mannose 6-phosphate. D-Mannose 6-phosphate <=> D-Fructose 6-phosphate (R00772, EC 5.3.1.8). Catalysed by mannose-1-phosphate guanylyltransferase / mannose-6-phosphate isomerase: GAH_00592.
Step 2: D-Mannose 6-phosphate <=> D-Mannose 1-phosphate (R01818, EC 5.4.2.8). Catalysed by phosphomannomutase / phosphoglucomutase: GAH_01903.
Step 3: D-Mannose 1-phosphate <=> GDP-mannose. GTP + D-Mannose 1-phosphate <=> Diphosphate + GDP-mannose (R00885, EC 2.7.7.13). Catalysed by mannose-1-phosphate guanylyltransferase / mannose-6-phosphate isomerase: GAH_00592.

[UDP-GlcNAc biosynthesis, prokaryotes, Fru-6P => UDP-GlcNAc (module M00909, partly present)]
Step 1: D-Fructose 6-phosphate => D-Glucosamine 6-phosphate. L-Glutamine + D-Fructose 6-phosphate <=> L-Glutamate + D-Glucosamine 6-phosphate (R00768, EC 2.6.1.16). Catalysed by glutamine---fructose-6-phosphate transaminase (isomerizing): GAH_01476.
Step 2: D-Glucosamine 6-phosphate <=> alpha-D-Glucosamine 1-phosphate. Reaction R02060. No gene is listed for this step.
Step 3: alpha-D-Glucosamine 1-phosphate => N-Acetyl-alpha-D-glucosamine 1-phosphate. Acetyl-CoA + alpha-D-Glucosamine 1-phosphate <=> CoA + N-Acetyl-alpha-D-glucosamine 1-phosphate (R05332, EC 2.3.1.157). Catalysed by UDP-N-acetylglucosamine diphosphorylase / glucose-1-phosphate thymidylyltransferase / UDP-N-acetylgalactosamine diphosphorylase / glucosamine-1-phosphate N-acetyltransferase / galactosamine-1-phosphate N-acetyltransferase: GAH_01474.
Step 4: N-Acetyl-alpha-D-glucosamine 1-phosphate => UDP-N-acetyl-alpha-D-glucosamine. UTP + N-Acetyl-alpha-D-glucosamine 1-phosphate <=> Diphosphate + UDP-N-acetyl-alpha-D-glucosamine (R00416, EC 2.7.7.23). Catalysed by UDP-N-acetylglucosamine diphosphorylase / glucose-1-phosphate thymidylyltransferase / UDP-N-acetylgalactosamine diphosphorylase / glucosamine-1-phosphate N-acetyltransferase / galactosamine-1-phosphate N-acetyltransferase: GAH_01474.

[UDP-GalNAc biosynthesis, Fru-6P => UDP-GalNAc (module M01002, partly present)]
Step 1: D-Fructose 6-phosphate => D-Glucosamine 6-phosphate. Reaction R00768 (GAH_01476), as in step 1 of module M00909.
Step 2: D-Glucosamine 6-phosphate <=> D-Galactosamine 6-phosphate. Reaction R12220. No gene is listed for this step.
Step 3: D-Galactosamine 6-phosphate <=> alpha-D-Galactosamine 1-phosphate. Reaction R12221. No gene is listed for this step.
Step 4: alpha-D-Galactosamine 1-phosphate => N-Acetyl-alpha-D-galactosamine 1-phosphate. Acetyl-CoA + alpha-D-Galactosamine 1-phosphate <=> CoA + N-Acetyl-alpha-D-galactosamine 1-phosphate (R12242, EC 2.3.1.276). Catalysed by UDP-N-acetylglucosamine diphosphorylase / glucose-1-phosphate thymidylyltransferase / UDP-N-acetylgalactosamine diphosphorylase / glucosamine-1-phosphate N-acetyltransferase / galactosamine-1-phosphate N-acetyltransferase: GAH_01474.
Step 5: N-Acetyl-alpha-D-galactosamine 1-phosphate <=> UDP-N-acetyl-D-galactosamine. UTP + N-Acetyl-alpha-D-galactosamine 1-phosphate <=> Diphosphate + UDP-N-acetyl-D-galactosamine (R10183, EC 2.7.7.83). Catalysed by UDP-N-acetylglucosamine diphosphorylase / glucose-1-phosphate thymidylyltransferase / UDP-N-acetylgalactosamine diphosphorylase / glucosamine-1-phosphate N-acetyltransferase / galactosamine-1-phosphate N-acetyltransferase: GAH_01474.

[Further reactions]
alpha-D-Glucose 6-phosphate <=> D-Glucose 1-phosphate. D-Glucose 1-phosphate <=> alpha-D-Glucose 6-phosphate (R00959, EC 5.4.2.2). Catalysed by phosphomannomutase / phosphoglucomutase: GAH_01903.
UDP-glucose <=> UDP-alpha-D-galactose (R00291, EC 5.1.3.2). Catalysed by UDP-glucose 4-epimerase: GAH_00448.
alpha-D-Glucose 6-phosphate <=> beta-D-Fructose 6-phosphate (R02740, EC 5.3.1.9). Catalysed by glucose-6-phosphate isomerase, archaeal: GAH_01135.
alpha-D-Glucose 6-phosphate <=> D-Fructose 6-phosphate (R13199, EC 5.3.1.9). Catalysed by glucose-6-phosphate isomerase, archaeal: GAH_01135.
D-Glucose 1-phosphate => dTDP-glucose. dTTP + D-Glucose 1-phosphate <=> Diphosphate + dTDP-glucose (R02328, EC 2.7.7.24). Catalysed by glucose-1-phosphate thymidylyltransferase: GAH_00109, GAH_01475; UDP-N-acetylglucosamine diphosphorylase / glucose-1-phosphate thymidylyltransferase / UDP-N-acetylgalactosamine diphosphorylase / glucosamine-1-phosphate N-acetyltransferase / galactosamine-1-phosphate N-acetyltransferase: GAH_01474.

[Compounds on the reference map, across all species]
UDP-glucose; D-Glucose; UDP-N-acetyl-alpha-D-glucosamine; UDP-alpha-D-galactose; D-Fructose 6-phosphate; D-Fructose; GDP-mannose; D-Glucose 1-phosphate; CMP-N-acetylneuraminate; N-Acetyl-D-glucosamine; D-Mannose; UDP-glucuronate; D-Xylose; UDP-D-xylose; D-Glucuronate; UDP-N-acetyl-D-galactosamine; D-Arabinose; L-Arabinose; alpha-D-Glucose; N-Acetylneuraminate; D-Mannose 6-phosphate; GDP-L-fucose; D-Glucosamine; D-Galacturonate; D-Glucosamine 6-phosphate; N-Acetyl-D-glucosamine 6-phosphate; GDP-glucose; alpha-D-Galactose 1-phosphate; Chitin; ADP-glucose; CDP-glucose; UDP-D-galacturonate; D-Mannose 1-phosphate; N-Acetyl-D-mannosamine; alpha-D-Glucose 6-phosphate; Pectin; Chitosan; UDP-L-arabinose; GDP-D-mannuronate; alpha-D-Galactose; Ferricytochrome b5; Ferrocytochrome b5; L-Fucose; UDP-N-acetylmuramate; N-Acetyl-D-galactosamine; UDP-N-acetyl-D-mannosamine; CDP-4-dehydro-6-deoxy-D-glucose; GDP-4-dehydro-6-deoxy-D-mannose; UDP-apiose; Chitobiose; CDP-abequose; UDP-L-rhamnose; GDP-L-galactose; 1,4-beta-D-Xylan; Arabinan; N-Acetylmuramate; GDP-6-deoxy-D-talose; L-Fucose 1-phosphate; GDP-6-deoxy-D-mannose; N-Glycoloyl-neuraminate; CDP-3,6-dideoxy-D-glucose; CDP-3,6-dideoxy-D-mannose; CMP-N-glycoloylneuraminate; UDP-alpha-D-galactofuranose; beta-L-Arabinose 1-phosphate; 1-Phospho-alpha-D-galacturonate; UDP-4-dehydro-6-deoxy-D-glucose; N-Acetyl-D-mannosamine 6-phosphate; CDP-4-dehydro-3,6-dideoxy-D-glucose; N-Acetyl-alpha-D-glucosamine 1-phosphate; UDP-N-acetyl-2-amino-2-deoxy-D-glucuronate; UDP-2-acetamido-4-dehydro-2,6-dideoxyglucose; UDP-2-acetamido-4-amino-2,4,6-trideoxy-alpha-D-glucose; UDP-N-acetyl-3-(1-carboxyvinyl)-D-glucosamine; D-Glucuronate 1-phosphate; D-Glucosaminide; alpha-D-Glucosamine 1-phosphate; UDP-N-acetyl-D-mannosaminouronate; N-Acetylneuraminate 9-phosphate; D-Galactosamine 6-phosphate; UDP-6-sulfoquinovose; UDP-N-acetyl-D-galactosaminuronic acid; GDP-L-gulose; UDP-L-Ara4N; UDP-L-Ara4FN; UDP-L-Ara4O; Undecaprenyl phosphate alpha-L-Ara4FN; Undecaprenyl phosphate alpha-L-Ara4N; alpha-D-Arabinopyranose 1-phosphate; N-Acetylmuramic acid 6-phosphate; GDP-D-arabinopyranose; CDP-4-dehydro-3,6-dideoxy-D-glucose epimer; CDP-ascarylose; UDP-4-keto-rhamnose; N-Acetyl-alpha-D-galactosamine 1-phosphate; UDP-L-arabinofuranose; UDP-2,3-diacetamido-2,3-dideoxy-alpha-D-glucuronate; UDP-2,3-diacetamido-2,3-dideoxy-alpha-D-mannuronate; 1,6-Anhydro-N-acetyl-beta-muramate; UDP-2-acetamido-2,6-dideoxy-beta-L-arabino-hexos-4-ulose; UDP-4-amino-4,6-dideoxy-N-acetyl-beta-L-altrosamine; UDP-2,4-bis(acetamido)-2,4,6-trideoxy-beta-L-altropyranose; 2,4-Bis(acetamido)-2,4,6-trideoxy-beta-L-altropyranose; Pseudaminic acid; CMP-pseudaminic acid; UDP-N,N'-diacetylbacillosamine; UDP-2-acetamido-3-amino-2,3-dideoxy-alpha-D-glucuronate; UDP-2-acetamido-2-deoxy-alpha-D-ribo-hex-3-uluronate; N,N'-Diacetyllegionaminate; CMP-N,N'-diacetyllegionaminate; 2,4-Diacetamido-2,4,6-trideoxy-D-mannopyranose; GDP-4-amino-4,6-dideoxy-alpha-D-mannose; GDP-4-acetamido-4,6-dideoxy-alpha-D-mannose; 3-Deoxy-D-glycero-D-galacto-non-2-ulopyranosonate; N-Acetylmuramic acid alpha-1-phosphate; 3-Deoxy-D-glycero-D-galacto-non-2-ulopyranosonate 9-phosphate; CMP-3-deoxy-D-glycero-D-galacto-non-2-ulopyranosonate; alpha-D-Galactosamine 1-phosphate

[Modules complete in this genome]
GDP-Man biosynthesis, Fru-6P => GDP-Man (M01000)

[Related pathways]
Glycolysis / Gluconeogenesis; Pentose and glucuronate interconversions; Fructose and mannose metabolism; Galactose metabolism; Starch and sucrose metabolism
